GMP biosynthesis in Trichlorobacter thiogenes

Class: Purine metabolism. Proteins placed by automatic annotation (unreviewed entries).

Sub-pathway: GMP from XMP (L-Gln route)
Step 1 of 1: GMP synthase (glutamine-hydrolyzing) (EC 6.3.5.2). Genes: guaA (SAMN02745119_02604, A0A1T4QZQ6)
  XMP + L-glutamine + ATP + H2O = GMP + L-glutamate + AMP + diphosphate + 2 H(+) [RHEA:11680]
